One subsystem of Path2Models BMID000000142439, a genome-scale metabolic model of Pseudomonas poae RE*1-1-14: 30 reactions and 31 genes.
The model assigns no subsystems; reactions are grouped by the KEGG pathway of their KEGG reaction, so a group may be only a fragment of its pathway. Arrows are two-way because the pipeline did not curate directions.

reaction | equation | compartment | EC | gene rule | PMID
5-phosphoribosylamine:diphosphate phospho-alpha-D-ribosyltransferase (glutamate-amidating) | H2O + L-glutamine zwitterion + 5-phosphoribosyl diphosphate <-> diphosphate(3-) + 5-phosphonato-D-ribosylaminium(1-) + L-glutamate | intracellular | 2.4.2.14 | purF | -
hydrogen-carbonate:L-glutamine amido-ligase (ADP-forming, carbamate-phosphorylating) | H2O + 2 ATP + L-glutamine zwitterion + bicarbonate <-> 2 H(+) + carbamoyl phosphate(2-) + 2 ADP + L-glutamate + phosphate | intracellular | 6.3.5.5 | carB or carA | -
carbamoyl-phosphate:L-aspartate carbamoyltransferase | H(+) + N-carbamoyl-L-aspartate(2-) + phosphate <-> carbamoyl phosphate(2-) + L-aspartate(1-) | intracellular | 2.1.3.2 | H045_RS19235 | -
IMP:L-aspartate ligase (GDP-forming) | H(+) + IMP(2-) + L-aspartate(1-) + GTP <-> 2 H(+) + GDP(2-) + N(6)-(1,2-dicarboxylatoethyl)-AMP(4-) + phosphate | intracellular | 6.3.4.4 | H045_RS00320 or H045_RS23490 | -
N6-(1,2-dicarboxyethyl)AMP AMP-lyase (fumarate-forming) | AMP + fumarate(2-) <-> N(6)-(1,2-dicarboxylatoethyl)-AMP(4-) | intracellular | 4.3.2.2 | purB | -
L-aspartate:L-glutamine amido-ligase (AMP-forming) | H2O + ATP + L-glutamine zwitterion + L-aspartate(1-) <-> H(+) + diphosphate(3-) + AMP + L-asparagine zwitterion + L-glutamate | intracellular | 6.3.5.4 | asnB or asnB or H045_RS12560 or H045_RS11985 or H045_RS20655 or gltB or H045_RS22975 | -
L-Asparagine amidohydrolase | NH4(+) + L-aspartate(1-) <-> L-asparagine zwitterion + H2O | intracellular | 3.5.1.1, 3.5.1.38, 3.5.5.4 | H045_RS20655 or H045_RS11985 or asnB or asnB or H045_RS12560 | -
L-aspartate:ammonia ligase (AMP-forming) | H(+) + diphosphate(3-) + AMP + L-asparagine zwitterion <-> NH4(+) + ATP + L-aspartate(1-) | intracellular | 6.3.1.1, 6.3.5.4 | asnB or asnB or H045_RS11985 or H045_RS12560 or H045_RS20655 | -
L-Aspartic acid:oxygen oxidoreductase (deaminating) | H2O + dioxygen + L-aspartate(1-) <-> NH4(+) + hydrogen peroxide + oxaloacetate | intracellular | 1.4.3.15, 1.4.3.16, 1.4.3.2 | nadB | -
L-Aspartate ammonia-lyase | NH4(+) + fumarate(2-) <-> L-aspartate(1-) | intracellular | 3.5.1.38, 4.3.1.1 | aspA or H045_RS11985 | -
L-Citrulline:L-aspartate ligase (AMP-forming) | H(+) + diphosphate(3-) + AMP + (N(omega)-L-arginino)succinate(1-) <-> L-citrulline zwitterion + ATP + L-aspartate(1-) | intracellular | 6.3.4.5 | H045_RS02650 | -
L-alanine:oxaloacetate aminotransferase | pyruvate + L-aspartate(1-) <-> L-alanine zwitterion + oxaloacetate | intracellular | 2.6.1.12 | H045_RS04980 | -
L-Alanine:2-oxoglutarate aminotransferase | pyruvate + L-glutamate <-> 2-oxoglutarate + L-alanine zwitterion | intracellular | 2.6.1.2 | H045_RS04980 | -
L-Glutamate:NADP+ oxidoreductase (transaminating) | H(+) + 2-oxoglutarate + L-glutamine zwitterion + NADPH <-> NADP(+) + 2 L-glutamate | intracellular | 1.4.1.13 | gltB or H045_RS22975 or H045_RS09515 or asnB or asnB or H045_RS12560 | -
L-glutamate:NAD+ oxidoreductase (transaminating) | H(+) + NADH(2-) + 2-oxoglutarate + L-glutamine zwitterion <-> NAD(+) + 2 L-glutamate | intracellular | 1.4.1.14 | gltB or H045_RS22975 or H045_RS09515 or asnB or asnB or H045_RS12560 | -
L-glutamate:NAD+ oxidoreductase (deaminating) | H2O + NAD(+) + L-glutamate <-> H(+) + NADH(2-) + NH4(+) + 2-oxoglutarate | intracellular | 1.4.1.2, 1.4.1.3, 1.4.1.4 | H045_RS09515 or gltB or H045_RS22975 | -
4-aminobutanoate:2-oxoglutarate aminotransferase | 4-oxobutanoate + L-glutamate <-> 4-aminobutanoate + 2-oxoglutarate | intracellular | 2.6.1.19 | H045_RS07695 | -
4-aminobutyrate transaminase (pyruvate dependent) | 4-oxobutanoate + L-alanine zwitterion <-> 4-aminobutanoate + pyruvate | intracellular | 2.6.1.-, 2.6.1.96 | H045_RS07695 | -
L-Alanine:glyoxylate aminotransferase | pyruvate + glycine <-> L-alanine zwitterion + glyoxylate | intracellular | 2.6.1.44 | H045_RS04980 | -
L-Alanine:NAD+ oxidoreductase (deaminating) | H2O + L-alanine zwitterion + NAD(+) <-> H(+) + NADH(2-) + NH4(+) + pyruvate | intracellular | 1.4.1.1 | H045_RS04980 | -
Succinate-semialdehyde:NAD+ oxidoreductase | 2 H(+) + NADH(2-) + succinate(2-) <-> 4-oxobutanoate + H2O + NAD(+) | intracellular | 1.2.1.16, 1.2.1.24 | H045_RS07955 or H045_RS13745 | -
(S)-1-pyrroline-5-carboxylate:NAD+ oxidoreductase | 2 H2O + (S)-1-pyrroline-5-carboxylate + NAD(+) <-> H(+) + NADH(2-) + L-glutamate | intracellular | 1.5.1.-, 1.5.1.12 | putA | -
L-Glutamate:ammonia ligase (ADP-forming) | H(+) + L-glutamine zwitterion + ADP + phosphate <-> NH4(+) + ATP + L-glutamate | intracellular | 6.3.1.2 | H045_RS06330 or H045_RS07900 or H045_RS19650 or H045_RS19655 or glnA or glsB or H045_RS11985 | -
L-Glutamine amidohydrolase | H2O + L-glutamine zwitterion <-> NH4(+) + L-glutamate | intracellular | 1.4.1.13, 1.4.7.1, 3.5.1.2, 3.5.1.38, 4.3.3.6, 6.3.5.4, 6.3.5.5 | glsB or H045_RS11985 or H045_RS06330 or H045_RS07900 or H045_RS19650 or H045_RS19655 or glnA | -
(S)-1-pyrroline-5-carboxylate:NADP+ oxidoreductase | 2 H2O + (S)-1-pyrroline-5-carboxylate + NADP(+) <-> H(+) + NADPH + L-glutamate | intracellular | 1.5.1.12 | putA | -
L-glutamine:D-fructose-6-phosphate isomerase (deaminating) | L-glutamine zwitterion + beta-D-fructofuranose 6-phosphate(2-) <-> 2-ammonio-2-deoxy-D-glucopyranose 6-phosphate(1-) + L-glutamate | intracellular | 2.6.1.16 | H045_RS15915 or glmS | -
L-Glutamate:NADP+ oxidoreductase (deaminating) | H2O + NADP(+) + L-glutamate <-> H(+) + NH4(+) + 2-oxoglutarate + NADPH | intracellular | 1.4.1.13, 1.4.1.2, 1.4.1.3, 1.4.1.4 | H045_RS09515 or gltB or H045_RS22975 | -
L-Aspartate:2-oxoglutarate aminotransferase | oxaloacetate + L-glutamate <-> 2-oxoglutarate + L-aspartate(1-) | intracellular | 2.6.1.1 | H045_RS04980 | -
Succinate-semialdehyde:NADP+ oxidoreductase | 2 H(+) + succinate(2-) + NADPH <-> 4-oxobutanoate + H2O + NADP(+) | intracellular | 1.2.1.16, 1.2.1.79 | H045_RS07955 or H045_RS13745 | -
2-(Nomega-L-arginino)succinate arginine-lyase (fumarate-forming) | L-argininium(1+) + fumarate(2-) <-> (N(omega)-L-arginino)succinate(1-) | intracellular | 4.3.2.1 | argH | -

Genes: purF, purB, H045_RS00320, H045_RS23490, carB, carA, H045_RS19235, asnB, H045_RS12560, H045_RS11985, H045_RS20655, gltB, H045_RS22975, nadB, H045_RS02650, aspA, argH, H045_RS04980, H045_RS07955, H045_RS13745, H045_RS09515, H045_RS07695, H045_RS06330, H045_RS07900, H045_RS19650, H045_RS19655, glnA, glsB, putA, H045_RS15915, glmS

Subsystem: Alanine, aspartate and glutamate metabolism